# Child Behavior Disorders

Organism: Mus musculus
Source: Rat Genome Database disease ontology annotations
Evidence codes: ISO sequence orthology

Disturbances considered to be pathological based on age and stage appropriateness, e.g., conduct disturbances and anaclitic depression. This concept does not include psychoneuroses, psychoses, or personality disorders with fixed patterns.

Genes annotated directly (2):
- Nos3 (nitric oxide synthase 3, endothelial cell): susceptibility, ISO PMID:23612386
- Comt (catechol-O-methyltransferase): susceptibility, ISO PMID:22070166

Identifier: DOID:9007370
Parent terms: is a Neurodevelopmental Disorders
